A KEGG organism pathway
Organism: Gallaecimonas kandeliae (Prokaryotes > Bacteria > Enterobacteria > Gallaecimonas)
Genes are placed on KEGG's reference pathway by orthology. The organism may not use every step.

## Reactions
- Homogentisate => 4-Maleylacetoacetate. Homogentisate + Oxygen <=> 4-Maleylacetoacetate (R02519, EC 1.13.11.5). Catalysed by homogentisate 1,2-dioxygenase: PVT67_10430.
- 4-Maleylacetoacetate <=> 4-Fumarylacetoacetate (R03181, EC 5.2.1.2). Catalysed by maleylacetoacetate isomerase: maiA (PVT67_10420).
- 4-Fumarylacetoacetate => Fumarate + Acetoacetate. Acetoacetate + Fumarate <=> 4-Fumarylacetoacetate + H2O (R01364, EC 3.7.1.2). Catalysed by fumarylacetoacetate (FAA) hydrolase: PVT67_10425.

The pathway described above: Styrene degradation - Gallaecimonas kandeliae
KEGG pathway gkn00643
Class: Metabolism > Xenobiotics biodegradation and metabolism
